One subsystem of EMBL GEMs Shimazuella kribbensis DSM 45090, a genome-scale metabolic model of Shimazuella kribbensis DSM 45090: 7 reactions and 7 genes.
The model file names no subsystems; reactions are grouped by the subsystem or pathway that their identifiers have in BiGG, VMH, KEGG or MetaCyc, so a group may be only a fragment of its pathway.

reaction | equation | compartment | EC | gene rule | PMID
3-hydroxyacyl-CoA dehydratase (3-hydroxyisobutyryl-CoA) (mitochondria) | H2O + 2-Methylprop-2-enoyl-CoA -> (S)-3-Hydroxyisobutyryl-CoA | cytosol | 4.2.1.17 | - | -
2 Methylprop 2 enoyl CoA  2 Methylbut 2 enoyl CoA | H2O + Trans-2-Methylbut-2-enoyl-CoA <-> (S)-3-Hydroxy-2-methylbutyryl-CoA | cytosol | 4.2.1.17 | WP_051271073.1 | -
3 hydroxyacyl CoA dehydrogenase  2 Methylacetoacetyl CoA | NAD+ + (S)-3-Hydroxy-2-methylbutyryl-CoA <-> H+ + NADH + 2-Methyl-3-acetoacetyl-CoA | cytosol | 1.1.1.35 | WP_028777912.1 | -
2-Methylacetyl-CoA thiolase | CoA + 2-Methyl-3-acetoacetyl-CoA -> Acetyl-CoA + Propanoyl-CoA | cytosol | 2.3.1.9 | WP_028777911.1 | -
2-oxoisovalerate dehydrogenase (acylating; 4-methyl-2-oxopentaoate) | 4-Methyl-2-oxopentanoate + CoA + NAD+ -> CO2 + NADH + Isovaleryl-CoA | cytosol | 1.2.1.25 | WP_028775666.1 and WP_028775668.1 and WP_028775669.1 and WP_083964085.1 | -
2-oxoisovalerate dehydrogenase (acylating; 3-methyl-2-oxobutanoate) | 3-Methyl-2-oxobutanoate + CoA + NAD+ -> CO2 + NADH + Isobutyryl-CoA | cytosol | 1.2.1.25 | WP_028775666.1 and WP_028775668.1 and WP_028775669.1 and WP_083964085.1 | -
2-oxoisovalerate dehydrogenase (acylating; 3-methyl-2-oxopentanoate) | (S)-3-Methyl-2-oxopentanoate + CoA + NAD+ -> CO2 + NADH + 2-Methylbutanoyl-CoA | cytosol | 1.2.1.25 | WP_028775666.1 and WP_028775668.1 and WP_028775669.1 and WP_083964085.1 | -

Subsystem: Valine, leucine and isoleucine degradation